# Novobiocin biosynthesis - Stakelama saccharophila
KEGG pathway ssaa00401
Organism: Stakelama saccharophila (Prokaryotes > Bacteria > Alphaproteobacteria > Stakelama)
Genes are placed on KEGG's reference pathway by orthology. The organism may not use every step.
Only part of this genome's gene assignments is listed here.
Class: Metabolism > Biosynthesis of other secondary metabolites

[Reactions]
  L-Tyrosine <=> 3-(4-Hydroxyphenyl)pyruvate. L-Tyrosine + 2-Oxoglutarate <=> 3-(4-Hydroxyphenyl)pyruvate + L-Glutamate (R00734, EC 2.6.1.9). Catalysed by histidinol-phosphate aminotransferase: hisC (RPR59_00255).
